One subsystem of EMBL GEMs Pseudoxanthobacter soli DSM 19599, a genome-scale metabolic model of Pseudoxanthobacter soli DSM 19599: 11 reactions and 8 genes.
The model file names no subsystems; reactions are grouped by the subsystem or pathway that their identifiers have in BiGG, VMH, KEGG or MetaCyc, so a group may be only a fragment of its pathway.

reaction | equation | compartment | EC | gene rule | PMID
Murein D,D-carboxypeptidase (murein5p3p) (periplasm) | H2O + Two linked disacharide pentapeptide and tripeptide murein units (uncrosslinked, middle of chain) -> D-Alanine + Two linked disacharide tetrapeptide and tripeptide murein units (uncrosslinked, middle of chain) | periplasm | 3.4.16.4 | WP_073629093.1 or WP_084564358.1 | -
Murein polymerizing transglycosylase | 2 Undecaprenyl-diphospho-N-acetylmuramoyl-(N-acetylglucosamine)-L-ala-D-glu-meso-2,6-diaminopimeloyl-D-ala-D-ala [cytosol] -> 2 H+ [cytosol] + 2 Undecaprenyl diphosphate [cytosol] + Two linked disacharide pentapeptide murein units (uncrosslinked, middle of chain) [periplasm] | several | - | WP_073625556.1 or WP_073626633.1 or WP_073627287.1 or WP_073629276.1 or WP_084564334.1 or (WP_073625556.1 and WP_073627998.1) or (WP_073627287.1 and WP_073627998.1) | -
Murein crosslinking transpeptidase 1A:(A2pm->D-ala) (periplasm) | Two linked disacharide pentapeptide murein units (uncrosslinked, middle of chain) -> D-Alanine + Two disacharide linked murein units, pentapeptide crosslinked tetrapeptide (A2pm->D-ala) (middle of chain) | periplasm | - | WP_073627287.1 | -
Murein D,D-carboxypeptidase (murein5px4p) (periplasm) | H2O + Two disacharide linked murein units, pentapeptide crosslinked tetrapeptide (A2pm->D-ala) (middle of chain) -> D-Alanine + Two disacharide linked murein units, tetrapeptide corsslinked tetrapeptide (A2pm->D-ala) (middle of chain) | periplasm | 3.4.16.4 | WP_073629093.1 or WP_084564358.1 | -
Murein crosslinking transpeptidase 1B:(A2pm->A2pm) (periplasm) | Two linked disacharide pentapeptide murein units (uncrosslinked, middle of chain) -> D-Alanyl-D-alanine + Two disacharide linked murein units, pentapeptide corsslinked tripeptide (A2pm->A2pm) (middle of chain) | periplasm | - | WP_073627287.1 | -
Murein L,D-carboxypeptidase (murein5px3p) (periplasm) | H2O + Two disacharide linked murein units, pentapeptide corsslinked tripeptide (A2pm->A2pm) (middle of chain) -> D-Alanyl-D-alanine + Two disacharide linked murein units, tripeptide crosslinked tripeptide (A2pm->A2pm) (middle of chain) | periplasm | 3.4.17.13 | - | -
Murein D,D-carboxypeptidase (murein5p5p) (periplasm) | H2O + Two linked disacharide pentapeptide murein units (uncrosslinked, middle of chain) -> D-Alanine + Two linked disacharide pentapeptide and tetrapeptide murein units (uncrosslinked, middle of chain) | periplasm | 3.4.16.4 | WP_073629093.1 or WP_084564358.1 | -
Murein D,D-carboxypeptidase (murein5p4p) (periplasm) | H2O + Two linked disacharide pentapeptide and tetrapeptide murein units (uncrosslinked, middle of chain) -> D-Alanine + Two linked disacharide tetrapeptide murein units (uncrosslinked, middle of chain) | periplasm | 3.4.16.4 | WP_073629093.1 or WP_084564358.1 | -
Murein polymerizing transglycosylase 2 (three linked units) | Undecaprenyl-diphospho-N-acetylmuramoyl-(N-acetylglucosamine)-L-ala-D-glu-meso-2,6-diaminopimeloyl-D-ala-D-ala [cytosol] + Two linked disacharide pentapeptide murein units (uncrosslinked, middle of chain) [periplasm] -> H+ [cytosol] + Undecaprenyl diphosphate [cytosol] + Three linked disacharide pentapeptide murein units (uncrosslinked, middle of chain) [periplasm] | several | - | WP_073625556.1 or WP_073627287.1 or (WP_073625556.1 and WP_073627998.1) or (WP_073627287.1 and WP_073627998.1) | -
Murein crosslinking transpeptidase 1A:(A2pm->D-ala) (periplasm) | Three linked disacharide pentapeptide murein units (uncrosslinked, middle of chain) -> 2 D-Alanine + Three disacharide linked murein units (pentapeptide crosslinked tetrapeptide (A2pm->D-ala) tetrapeptide corsslinked tetrapeptide (A2pm->D-ala)) (middle of chain) | periplasm | - | WP_073627287.1 | -
Murein D,D-carboxypeptidase (murein5px4px4p) (periplasm) | H2O + Three disacharide linked murein units (pentapeptide crosslinked tetrapeptide (A2pm->D-ala) tetrapeptide corsslinked tetrapeptide (A2pm->D-ala)) (middle of chain) -> D-Alanine + Three disacharide linked murein units (tetrapeptide crosslinked tetrapeptide (A2pm->D-ala) & tetrapeptide corsslinked tetrapeptide (A2pm->D-ala)) (middle of chain) | periplasm | 3.4.16.4 | WP_073629093.1 or WP_084564358.1 | -

Genes: WP_073627287.1, WP_073629093.1, WP_084564358.1, WP_073625556.1, WP_073626633.1, WP_073629276.1, WP_084564334.1, WP_073627998.1

Subsystem: Murein Biosynthesis